One subsystem of Gut microbiome atlas model msp_1840, a genome-scale metabolic model of unclassified Clostridiales Family XIII. Incertae Sedis (metagenomic species pangenome msp_1840): 16 reactions.
The model file names no subsystems; reactions are grouped by the subsystem or pathway that their identifiers have in BiGG, VMH, KEGG or MetaCyc, so a group may be only a fragment of its pathway.

1. D-serine ammonia-lyase, EC 4.3.1.18
   D-Serine -> NH3 + Pyruvate  (cytosol)

2. Succinyl-CoA:glycine C-succinyl-transferase(decarboxylating), EC 2.3.1.29, 2.3.1.37
   CoA + L-2-Amino-acetoacetate -> Acetyl-CoA + Glycine  (cytosol)

3. Glycine:2-oxoglutarate aminotransferase, EC 2.6.1.4
   2-Oxoglutarate + Glycine <-> L-Glutamate + Glyoxalate  (cytosol)

4. 3-Phosphoserine:2-oxoglutarate aminotransferase, EC 2.6.1.52
   2-Oxoglutarate + phosphoserine <-> L-Glutamate + 3-Phosphonooxypyruvate  (cytosol)

5. L-2,4-diaminobutyrate:2-oxoglutarate 4-aminotransferase, EC 2.6.1.76
   L-Glutamate + L-Aspartate4-semialdehyde <-> 2-Oxoglutarate + L-2,4-Diaminobutyrate  (cytosol)

6. L-2,4-diaminobutanoate carboxy-lyase, EC 4.1.1.86
   H+ + L-2,4-Diaminobutyrate -> CO2 + 1,3-Propanediamine  (cytosol)

7. 3-Phospho-D-glycerate:NAD+ 2-oxidoreductase, EC 1.1.1.95
   NADH + H+ + 3-Phosphonooxypyruvate -> NAD + 3-Phosphoglycerate  (cytosol)

8. 5,10-Methylenetetrahydrofolate:glycine hydroxymethyltransferase, EC 2.1.2.1
   H2O + Glycine + 5-10-Methylenetetrahydrofolate <-> L-Serine + Tetrahydrofolate  (cytosol)

9. L-serine ammonia-lyase, EC 4.2.1.13, 4.3.1.15, 4.3.1.17, 4.3.1.19
   L-Serine -> NH3 + Pyruvate  (cytosol)

10. L-Serine hydro-lyase (adding indoleglycerol-phosphate), EC 4.2.1.20
   L-Serine + Indoleglycerol phosphate -> H2O + L-Tryptophan + Glyceraldehyde3-phosphate  (cytosol)

11. ATP:L-aspartate 4-phosphotransferase, EC 2.7.2.4
   ATP + L-Aspartate + H+ <-> ADP + 4-Phospho-L-aspartate  (cytosol)

12. L-Aspartate-4-semialdehyde:NADP+ oxidoreductase (phosphorylating), EC 1.2.1.11
   NADP + Phosphate + L-Aspartate4-semialdehyde <-> NADPH + 4-Phospho-L-aspartate  (cytosol)

13. L-Cystathionine Lysteine-lyase (deaminating), EC 4.4.1.1
   H2O + Cystathionine <-> NH3 + L-Cysteine + 2-Oxobutyrate  (cytosol)

14. O-Phospho-L-homoserine phospho-lyase (adding water), EC 4.2.3.1, 4.2.99.2
   H2O + O-Phospho-L-homoserine -> Phosphate + H+ + L-Threonine  (cytosol)

15. L-threonine ammonia-lyase, EC 4.3.1.19
   L-Threonine -> NH3 + 2-Oxobutyrate  (cytosol)

16. dihydrolipoylprotein:NAD+ oxidoreductase, EC 1.8.1.4
   NAD + Dihydrolipolprotein <-> NADH + H+ + Lipoylprotein  (cytosol)

Subsystem: Glycine, serine and threonine metabolism